DTTP biosynthesis in Paracidovorax valerianellae

Class: Pyrimidine metabolism. Proteins placed by automatic annotation (unreviewed entries).

Member: thymidylate synthase (EC 2.1.1.45). Genes: thyA (SAMN05192589_102227, A0A1G6LPP3)
  dUMP + (6R)-5,10-methylene-5,6,7,8-tetrahydrofolate = 7,8-dihydrofolate + dTMP [RHEA:12104]
